# D-Amino acid metabolism - Sinorhizobium alkalisoli
KEGG pathway eak00470
Organism: Sinorhizobium alkalisoli (Prokaryotes > Bacteria > Alphaproteobacteria > Sinorhizobium)
Derived from the reference map by orthology, which does not show that the pathway is active here.
Class: Metabolism > Metabolism of other amino acids

## Hydroxyproline degradation, trans-4-hydroxy-L-proline => 2-oxoglutarate (module M00948, partly present)
(1) Hydroxyproline <=> cis-4-Hydroxy-D-proline (R03296, EC 5.1.1.8). Catalysed by 4-hydroxyproline epimerase: EKH55_4111.
(2) cis-4-Hydroxy-D-proline => 1-Pyrroline-4-hydroxy-2-carboxylate. Reaction R11428. No gene is listed for this step.
(3) 1-Pyrroline-4-hydroxy-2-carboxylate => 2,5-Dioxopentanoate. 1-Pyrroline-4-hydroxy-2-carboxylate + H2O <=> 2,5-Dioxopentanoate + Ammonia (R02280, EC 3.5.4.22). Catalysed by 1-pyrroline-4-hydroxy-2-carboxylate deaminase: EKH55_4108.
(4) 2,5-Dioxopentanoate => 2-Oxoglutarate. Reaction R00264. No gene is listed for this step.

## Further reactions
* D-Ornithine <=> 5-Amino-2-oxopentanoic acid. D-Ornithine + 2-Oxo acid <=> 5-Amino-2-oxopentanoic acid + D-Amino acid (R02459, EC 2.6.1.21). Catalysed by D-alanine transaminase: EKH55_1239, EKH55_1842.
* D-Arginine <=> 5-Guanidino-2-oxopentanoate. D-Arginine + 2-Oxo acid <=> 5-Guanidino-2-oxopentanoate + D-Amino acid (R02924, EC 2.6.1.21). Catalysed by D-alanine transaminase: EKH55_1239, EKH55_1842.
* L-Alanine <=> D-Alanine (R00401, EC 5.1.1.1). Catalysed by alanine racemase: EKH55_0764, EKH55_1718.
* D-Alanine <=> Pyruvate. D-Alanine + 2-Oxoglutarate <=> Pyruvate + D-Glutamate (R01148, EC 2.6.1.21). Catalysed by D-alanine transaminase: EKH55_1239, EKH55_1842.
* D-Alanine => D-Alanyl-D-alanine. ATP + 2 D-Alanine <=> ADP + Orthophosphate + D-Alanyl-D-alanine (R01150, EC 6.3.2.4). Catalysed by D-alanine-D-alanine ligase: EKH55_2172.
* D-Alanine <=> Pyruvate. D-Amino acid + Pyruvate <=> 2-Oxo acid + D-Alanine (R01344, EC 2.6.1.21). Catalysed by D-alanine transaminase: EKH55_1239, EKH55_1842.
* L-Aspartate <=> D-Aspartate (R00491, EC 5.1.1.13). Catalysed by aspartate racemase: EKH55_2071.
* D-Glutamine => D-Glutamate. D-Glutamine + H2O <=> D-Glutamate + Ammonia (R01579, EC 3.5.1.2). Catalysed by glutaminase: EKH55_1611; phosphoribosylformylglycinamidine synthase subunit PurQ / glutaminase: EKH55_1574.
* D-Glutamate => UDP-N-acetylmuramoyl-L-alanyl-D-glutamate. ATP + UDP-N-acetylmuramoyl-L-alanine + D-Glutamate <=> ADP + Orthophosphate + UDP-N-acetylmuramoyl-L-alanyl-D-glutamate (R02783, EC 6.3.2.9). Catalysed by UDP-N-acetylmuramoylalanine--D-glutamate ligase: EKH55_2177.
* N-Acetyl-D-glutamate <=> N-Acetyl-L-glutamate (R13097, EC 5.1.1.25). Catalysed by L-Ala-D/L-Glu epimerase / N-acetyl-D-glutamate racemase: EKH55_1674.
* L-Glutamate <=> D-Glutamate (R00260, EC 5.1.1.3). Catalysed by glutamate racemase: EKH55_1619.
* D-Phenylalanine => Phenylpyruvate. D-Phenylalanine + H2O + Quinone <=> Phenylpyruvate + Ammonia + Hydroquinone (R01374, EC 1.4.5.1). Catalysed by D-amino-acid dehydrogenase: EKH55_1719.
* D-Phenylalanine <=> Phenylpyruvate. D-Phenylalanine + 2-Oxoglutarate <=> Phenylpyruvate + D-Glutamate (R01582, EC 2.6.1.21). Catalysed by D-alanine transaminase: EKH55_1239, EKH55_1842.
* LL-2,6-Diaminoheptanedioate <=> meso-2,6-Diaminoheptanedioate (R02735, EC 5.1.1.7). Catalysed by diaminopimelate epimerase: EKH55_3171.
* meso-2,6-Diaminoheptanedioate => L-Lysine. meso-2,6-Diaminoheptanedioate <=> L-Lysine + CO2 (R00451, EC 4.1.1.20). Catalysed by diaminopimelate decarboxylase: EKH55_2607, EKH55_5516.
* D-Lysine => 6-Amino-2-oxohexanoate. D-Lysine + 2-Oxo acid <=> 6-Amino-2-oxohexanoate + D-Amino acid (R02851, EC 2.6.1.21). Catalysed by D-alanine transaminase: EKH55_1239, EKH55_1842.
